L-cysteine biosynthesis in Cupriavidus phytorum

Class: Amino-acid biosynthesis. Proteins placed by automatic annotation (unreviewed entries).

Sub-pathway: L-cysteine from L-serine
Step 2 of 2: cysteine synthase (EC 2.5.1.47). Genes: C7416_103473 (A0A2W7P5M0), C7416_10148 (A0A2W7PF29)
  O-acetyl-L-serine + hydrogen sulfide = L-cysteine + acetate [RHEA:14829]
